A KEGG organism pathway
Organism: Alteromonas algae (Prokaryotes > Bacteria > other Gammaproteobacteria > Alteromonas)
Genes are placed on KEGG's reference pathway by orthology. The organism may not use every step.
Only part of this genome's gene assignments is listed here.

## Genes
- sbcB (ACOJRU_07410): exodeoxyribonuclease I [K01141; EC 3.1.11.1]
- dnaE (ACOJRU_04395): DNA polymerase III subunit alpha [K02337; EC 2.7.7.7]
- dnaN (ACOJRU_00010): DNA polymerase III subunit beta [K02338; EC 2.7.7.7]
- holB (ACOJRU_07625): DNA polymerase III subunit delta' [K02341; EC 2.7.7.7]
- dnaX (ACOJRU_11460): DNA polymerase III subunit gamma/tau [K02343; EC 2.7.7.7]
- mutS (ACOJRU_04080): DNA mismatch repair protein MutS [K03555]
- mutL (ACOJRU_16180): DNA mismatch repair protein MutL [K03572]
- mutH (ACOJRU_02710): DNA mismatch repair protein MutH [K03573]
- xseA (ACOJRU_12055): exodeoxyribonuclease VII large subunit [K03601; EC 3.1.11.6]
- xseB (ACOJRU_11625): exodeoxyribonuclease VII small subunit [K03602; EC 3.1.11.6]
- recJ (ACOJRU_03295): single-stranded-DNA-specific exonuclease [K07462; EC 3.1.-.-]

Name of this pathway: Mismatch repair - Alteromonas algae
KEGG pathway aale03430
Class: Genetic Information Processing > Replication and repair

DNA mismatch repair (MMR) is a highly conserved biological pathway that plays a key role in maintaining genomic stability. MMR corrects DNA mismatches generated during DNA replication, thereby preventing mutations from becoming permanent in dividing cells. MMR also suppresses homologous recombination and was recently shown to play a role in DNA damage signaling. Defects in MMR are associated with genome-wide instability, predisposition to certain types of cancer including HNPCC, resistance to certain chemotherapeutic agents, and abnormalities in meiosis and sterility in mammalian systems. The Escherichia coli MMR pathway has been extensively studied and is well characterized. In E. coli, the mismatch-activated MutS-MutL-ATP complex licenses MutH to incise the nearest unmethylated GATC sequence. UvrD and an exonuclease generate a gap. This gap is filled by pol III and DNA ligase. The GATC sites are then methylated by Dam. Several human MMR proteins have been identified based on their homology to E. coli MMR proteins. These include human homologs of MutS and MutL. Although E. coli MutS and MutL proteins are homodimers, human MutS and MutL homologs are heterodimers. The role of hemimethylated dGATC sites as a signal for strand discrimination is not conserved from E. coli to human. Human MMR is presumed to be nick-directed in vivo, and is thought to discriminate daughter and template strands using a strand-specific nick.
